Fatty acid biosynthesis - Shewanella polaris
KEGG pathway spol00061
Organism: Shewanella polaris (Prokaryotes > Bacteria > other Gammaproteobacteria > Shewanella)
The steps and any description are KEGG's general ones. This genome's genes are matched to them by orthology.
Class: Metabolism > Lipid metabolism

Fatty acid biosynthesis, elongation (module M00083, complete in this genome):
Step 1: Acetyl-[acyl-carrier protein] + Malonyl-[acyl-carrier protein] => Acetoacetyl-[acp]. Acetyl-[acyl-carrier protein] + Malonyl-[acyl-carrier protein] <=> Acetoacetyl-[acp] + CO2 + Acyl-carrier protein (R04355, EC 2.3.1.179, 2.3.1.41). Catalysed by 3-oxoacyl-[acyl-carrier-protein] synthase I: FH971_01530, fabB (FH971_12700); 3-oxoacyl-[acyl-carrier-protein] synthase II: FH971_01515, fabF (FH971_12060).
Step 2: Acetoacetyl-[acp] <=> (3R)-3-Hydroxybutanoyl-[acyl-carrier protein]. (3R)-3-Hydroxybutanoyl-[acyl-carrier protein] + NADP+ <=> Acetoacetyl-[acp] + NADPH + H+ (R04533, EC 1.1.1.100). Catalysed by 3-oxoacyl-[acyl-carrier protein] reductase: fabG (FH971_01520), fabG (FH971_12070), FH971_12950.
Step 3: (3R)-3-Hydroxybutanoyl-[acyl-carrier protein] <=> But-2-enoyl-[acyl-carrier protein]. (3R)-3-Hydroxybutanoyl-[acyl-carrier protein] <=> But-2-enoyl-[acyl-carrier protein] + H2O (R04428, EC 4.2.1.59). Catalysed by 3-hydroxyacyl-[acyl-carrier protein] dehydratase / trans-2-decenoyl-[acyl-carrier protein] isomerase: fabA (FH971_06600); 3-hydroxyacyl-[acyl-carrier-protein] dehydratase: fabZ (FH971_13260).
Step 4: But-2-enoyl-[acyl-carrier protein] <=> Butyryl-[acp]. Butyryl-[acp] + NAD+ <=> But-2-enoyl-[acyl-carrier protein] + NADH + H+ (R04429, EC 1.3.1.9). Catalysed by enoyl-[acyl-carrier protein] reductase / trans-2-enoyl-CoA reductase (NAD+): FH971_06930.
Step 5: Butyryl-[acp] + Malonyl-[acyl-carrier protein] => 3-Oxohexanoyl-[acp]. Butyryl-[acp] + Malonyl-[acyl-carrier protein] <=> 3-Oxohexanoyl-[acp] + CO2 + Acyl-carrier protein (R04952, EC 2.3.1.179, 2.3.1.41). Catalysed by 3-oxoacyl-[acyl-carrier-protein] synthase I: FH971_01530, fabB; 3-oxoacyl-[acyl-carrier-protein] synthase II: FH971_01515, fabF.
Step 6: 3-Oxohexanoyl-[acp] <=> (3R)-3-Hydroxyhexanoyl-[acyl-carrier protein]. (3R)-3-Hydroxyhexanoyl-[acyl-carrier protein] + NADP+ <=> 3-Oxohexanoyl-[acp] + NADPH + H+ (R04953, EC 1.1.1.100). Catalysed by 3-oxoacyl-[acyl-carrier protein] reductase: fabG, FH971_12950.
Step 7: (3R)-3-Hydroxyhexanoyl-[acyl-carrier protein] <=> trans-Hex-2-enoyl-[acp]. (3R)-3-Hydroxyhexanoyl-[acyl-carrier protein] <=> trans-Hex-2-enoyl-[acp] + H2O (R04954, EC 4.2.1.59). Catalysed by 3-hydroxyacyl-[acyl-carrier protein] dehydratase / trans-2-decenoyl-[acyl-carrier protein] isomerase: fabA; 3-hydroxyacyl-[acyl-carrier-protein] dehydratase: fabZ.
Step 8: trans-Hex-2-enoyl-[acp] <=> Hexanoyl-[acp]. Hexanoyl-[acp] + NAD+ <=> trans-Hex-2-enoyl-[acp] + NADH + H+ (R04955, EC 1.3.1.9). Catalysed by enoyl-[acyl-carrier protein] reductase / trans-2-enoyl-CoA reductase (NAD+): FH971_06930.
Step 9: Hexanoyl-[acp] + Malonyl-[acyl-carrier protein] => 3-Oxooctanoyl-[acp]. Hexanoyl-[acp] + Malonyl-[acyl-carrier protein] <=> 3-Oxooctanoyl-[acp] + CO2 + Acyl-carrier protein (R04957, EC 2.3.1.179, 2.3.1.41). Catalysed by 3-oxoacyl-[acyl-carrier-protein] synthase I: FH971_01530, fabB; 3-oxoacyl-[acyl-carrier-protein] synthase II: FH971_01515, fabF.
Step 10: 3-Oxooctanoyl-[acp] <=> (3R)-3-Hydroxyoctanoyl-[acyl-carrier protein]. (3R)-3-Hydroxyoctanoyl-[acyl-carrier protein] + NADP+ <=> 3-Oxooctanoyl-[acp] + NADPH + H+ (R04536, EC 1.1.1.100). Catalysed by 3-oxoacyl-[acyl-carrier protein] reductase: fabG, FH971_12950.
Step 11: (3R)-3-Hydroxyoctanoyl-[acyl-carrier protein] <=> trans-Oct-2-enoyl-[acp]. (3R)-3-Hydroxyoctanoyl-[acyl-carrier protein] <=> trans-Oct-2-enoyl-[acp] + H2O (R04537, EC 4.2.1.59). Catalysed by 3-hydroxyacyl-[acyl-carrier protein] dehydratase / trans-2-decenoyl-[acyl-carrier protein] isomerase: fabA; 3-hydroxyacyl-[acyl-carrier-protein] dehydratase: fabZ.
Step 12: trans-Oct-2-enoyl-[acp] <=> Octanoyl-[acp]. Octanoyl-[acp] + NAD+ <=> trans-Oct-2-enoyl-[acp] + NADH + H+ (R04958, EC 1.3.1.9). Catalysed by enoyl-[acyl-carrier protein] reductase / trans-2-enoyl-CoA reductase (NAD+): FH971_06930.
Step 13: Octanoyl-[acp] + Malonyl-[acyl-carrier protein] => 3-Oxodecanoyl-[acp]. Octanoyl-[acp] + Malonyl-[acyl-carrier protein] <=> 3-Oxodecanoyl-[acp] + CO2 + Acyl-carrier protein (R04960, EC 2.3.1.179, 2.3.1.41). Catalysed by 3-oxoacyl-[acyl-carrier-protein] synthase I: FH971_01530, fabB; 3-oxoacyl-[acyl-carrier-protein] synthase II: FH971_01515, fabF.
Step 14: 3-Oxodecanoyl-[acp] <=> (3R)-3-Hydroxydecanoyl-[acyl-carrier protein]. (3R)-3-Hydroxydecanoyl-[acyl-carrier protein] + NADP+ <=> 3-Oxodecanoyl-[acp] + NADPH (R04534, EC 1.1.1.100). Catalysed by 3-oxoacyl-[acyl-carrier protein] reductase: fabG, FH971_12950.
Step 15: (3R)-3-Hydroxydecanoyl-[acyl-carrier protein] <=> trans-Dec-2-enoyl-[acp]. (3R)-3-Hydroxydecanoyl-[acyl-carrier protein] <=> trans-Dec-2-enoyl-[acp] + H2O (R04535, EC 4.2.1.59). Catalysed by 3-hydroxyacyl-[acyl-carrier protein] dehydratase / trans-2-decenoyl-[acyl-carrier protein] isomerase: fabA; 3-hydroxyacyl-[acyl-carrier-protein] dehydratase: fabZ.
Step 16: trans-Dec-2-enoyl-[acp] <=> Decanoyl-[acp]. Decanoyl-[acp] + NAD+ <=> trans-Dec-2-enoyl-[acp] + NADH + H+ (R04961, EC 1.3.1.9). Catalysed by enoyl-[acyl-carrier protein] reductase / trans-2-enoyl-CoA reductase (NAD+): FH971_06930.
Step 17: Decanoyl-[acp] + Malonyl-[acyl-carrier protein] => 3-Oxododecanoyl-[acp]. Decanoyl-[acp] + Malonyl-[acyl-carrier protein] <=> 3-Oxododecanoyl-[acp] + CO2 + Acyl-carrier protein (R04963, EC 2.3.1.179, 2.3.1.41). Catalysed by 3-oxoacyl-[acyl-carrier-protein] synthase I: FH971_01530, fabB; 3-oxoacyl-[acyl-carrier-protein] synthase II: FH971_01515, fabF.
Step 18: 3-Oxododecanoyl-[acp] <=> (3R)-3-Hydroxydodecanoyl-[acyl-carrier protein]. (3R)-3-Hydroxydodecanoyl-[acyl-carrier protein] + NADP+ <=> 3-Oxododecanoyl-[acp] + NADPH + H+ (R04964, EC 1.1.1.100). Catalysed by 3-oxoacyl-[acyl-carrier protein] reductase: fabG, FH971_12950.
Step 19: (3R)-3-Hydroxydodecanoyl-[acyl-carrier protein] <=> trans-Dodec-2-enoyl-[acp]. (3R)-3-Hydroxydodecanoyl-[acyl-carrier protein] <=> trans-Dodec-2-enoyl-[acp] + H2O (R04965, EC 4.2.1.59). Catalysed by 3-hydroxyacyl-[acyl-carrier protein] dehydratase / trans-2-decenoyl-[acyl-carrier protein] isomerase: fabA; 3-hydroxyacyl-[acyl-carrier-protein] dehydratase: fabZ.
Step 20: trans-Dodec-2-enoyl-[acp] <=> Dodecanoyl-[acyl-carrier protein]. Dodecanoyl-[acyl-carrier protein] + NAD+ <=> trans-Dodec-2-enoyl-[acp] + NADH + H+ (R04724, EC 1.3.1.9). Catalysed by enoyl-[acyl-carrier protein] reductase / trans-2-enoyl-CoA reductase (NAD+): FH971_06930.
Step 21: Dodecanoyl-[acyl-carrier protein] + Malonyl-[acyl-carrier protein] => 3-Oxotetradecanoyl-[acp]. Dodecanoyl-[acyl-carrier protein] + Malonyl-[acyl-carrier protein] <=> 3-Oxotetradecanoyl-[acp] + CO2 + Acyl-carrier protein (R04726, EC 2.3.1.179, 2.3.1.41). Catalysed by 3-oxoacyl-[acyl-carrier-protein] synthase I: FH971_01530, fabB; 3-oxoacyl-[acyl-carrier-protein] synthase II: FH971_01515, fabF.
Step 22: 3-Oxotetradecanoyl-[acp] <=> (3R)-3-Hydroxytetradecanoyl-[acyl-carrier protein]. (3R)-3-Hydroxytetradecanoyl-[acyl-carrier protein] + NADP+ <=> 3-Oxotetradecanoyl-[acp] + NADPH + H+ (R04566, EC 1.1.1.100). Catalysed by 3-oxoacyl-[acyl-carrier protein] reductase: fabG, FH971_12950.
Step 23: (3R)-3-Hydroxytetradecanoyl-[acyl-carrier protein] <=> trans-Tetradec-2-enoyl-[acp]. (3R)-3-Hydroxytetradecanoyl-[acyl-carrier protein] <=> trans-Tetradec-2-enoyl-[acp] + H2O (R04568, EC 4.2.1.59). Catalysed by 3-hydroxyacyl-[acyl-carrier protein] dehydratase / trans-2-decenoyl-[acyl-carrier protein] isomerase: fabA; 3-hydroxyacyl-[acyl-carrier-protein] dehydratase: fabZ.
Step 24: trans-Tetradec-2-enoyl-[acp] <=> Tetradecanoyl-[acp]. Tetradecanoyl-[acp] + NAD+ <=> trans-Tetradec-2-enoyl-[acp] + NADH + H+ (R04966, EC 1.3.1.9). Catalysed by enoyl-[acyl-carrier protein] reductase / trans-2-enoyl-CoA reductase (NAD+): FH971_06930.
Step 25: Tetradecanoyl-[acp] + Malonyl-[acyl-carrier protein] => 3-Oxohexadecanoyl-[acp]. Tetradecanoyl-[acp] + Malonyl-[acyl-carrier protein] <=> 3-Oxohexadecanoyl-[acp] + CO2 + Acyl-carrier protein (R04968, EC 2.3.1.179, 2.3.1.41). Catalysed by 3-oxoacyl-[acyl-carrier-protein] synthase I: FH971_01530, fabB; 3-oxoacyl-[acyl-carrier-protein] synthase II: FH971_01515, fabF.
Step 26: 3-Oxohexadecanoyl-[acp] <=> (3R)-3-Hydroxypalmitoyl-[acyl-carrier protein]. (3R)-3-Hydroxypalmitoyl-[acyl-carrier protein] + NADP+ <=> 3-Oxohexadecanoyl-[acp] + NADPH + H+ (R04543, EC 1.1.1.100). Catalysed by 3-oxoacyl-[acyl-carrier protein] reductase: fabG, FH971_12950.
Step 27: (3R)-3-Hydroxypalmitoyl-[acyl-carrier protein] <=> trans-Hexadec-2-enoyl-[acp]. (3R)-3-Hydroxypalmitoyl-[acyl-carrier protein] <=> trans-Hexadec-2-enoyl-[acp] + H2O (R04544, EC 4.2.1.59). Catalysed by 3-hydroxyacyl-[acyl-carrier protein] dehydratase / trans-2-decenoyl-[acyl-carrier protein] isomerase: fabA; 3-hydroxyacyl-[acyl-carrier-protein] dehydratase: fabZ.
Step 28: trans-Hexadec-2-enoyl-[acp] <=> Hexadecanoyl-[acp]. Hexadecanoyl-[acp] + NAD+ <=> trans-Hexadec-2-enoyl-[acp] + NADH + H+ (R04969, EC 1.3.1.9). Catalysed by enoyl-[acyl-carrier protein] reductase / trans-2-enoyl-CoA reductase (NAD+): FH971_06930.

Fatty acid biosynthesis, initiation (module M00082, partly present):
Step 1: Acetyl-CoA <=> Malonyl-CoA. Reaction R00742. No gene is listed for this step.
Step 2: Malonyl-CoA => Malonyl-[acyl-carrier protein]. Malonyl-CoA + Acyl-carrier protein <=> CoA + Malonyl-[acyl-carrier protein] (R01626, EC 2.3.1.39). Catalysed by [acyl-carrier-protein] S-malonyltransferase: fabD (FH971_12075).
Step 3: From the substrate of step 1: Acetyl-CoA => Acetyl-[acyl-carrier protein]. Reaction R01624. No gene is listed for this step.
Step 4: Acetyl-[acyl-carrier protein] + Malonyl-[acyl-carrier protein] => Acetoacetyl-[acp]. Reaction R04355 (FH971_01530, fabB, FH971_01515, fabF), as in step 1 of module M00083.
* Alternative to steps 3-4: Acetyl-CoA + Malonyl-[acyl-carrier protein] => Acetoacetyl-[acp]. Acetyl-CoA + Malonyl-[acyl-carrier protein] <=> Acetoacetyl-[acp] + CoA + CO2 (R10707, EC 2.3.1.180). Catalysed by 3-oxoacyl-[acyl-carrier-protein] synthase III: FH971_07880, FH971_12080.

Further reactions:
* Hexadecanoic acid => Palmitoyl-CoA. ATP + Hexadecanoic acid + CoA <=> AMP + Palmitoyl-CoA + Diphosphate (R01280, EC 6.2.1.3). Catalysed by long-chain-fatty-acid---CoA ligase: FH971_01635, FH971_04110, FH971_08220, fadD (FH971_08545), FH971_09655, FH971_20005.
* Acyl-[acyl-carrier protein] + Malonyl-[acyl-carrier protein] => 3-Oxoacyl-[acyl-carrier protein]. Acyl-[acyl-carrier protein] + Malonyl-[acyl-carrier protein] <=> 3-Oxoacyl-[acyl-carrier protein] + CO2 + Acyl-carrier protein (R02768, EC 2.3.1.179, 2.3.1.41). Catalysed by 3-oxoacyl-[acyl-carrier-protein] synthase I: FH971_01530, fabB; 3-oxoacyl-[acyl-carrier-protein] synthase II: FH971_01515, fabF.
* 3-Oxoacyl-[acyl-carrier protein] <=> (3R)-3-Hydroxyacyl-[acyl-carrier protein]. (3R)-3-Hydroxyacyl-[acyl-carrier protein] + NADP+ <=> 3-Oxoacyl-[acyl-carrier protein] + NADPH + H+ (R02767, EC 1.1.1.100). Catalysed by 3-oxoacyl-[acyl-carrier protein] reductase: fabG, FH971_12950.
* (3R)-3-Hydroxyacyl-[acyl-carrier protein] <=> trans-2,3-Dehydroacyl-[acyl-carrier protein]. (3R)-3-Hydroxyacyl-[acyl-carrier protein] <=> trans-2,3-Dehydroacyl-[acyl-carrier protein] + H2O (R10208, EC 4.2.1.59). Catalysed by 3-hydroxyacyl-[acyl-carrier protein] dehydratase / trans-2-decenoyl-[acyl-carrier protein] isomerase: fabA; 3-hydroxyacyl-[acyl-carrier-protein] dehydratase: fabZ.
* trans-2,3-Dehydroacyl-[acyl-carrier protein] <=> Acyl-[acyl-carrier protein]. Acyl-[acyl-carrier protein] + NAD+ <=> trans-2,3-Dehydroacyl-[acyl-carrier protein] + NADH + H+ (R01403, EC 1.3.1.9). Catalysed by enoyl-[acyl-carrier protein] reductase / trans-2-enoyl-CoA reductase (NAD+): FH971_06930.
* Hexadecanoyl-[acp] + Malonyl-[acyl-carrier protein] => 3-Oxostearoyl-[acp]. Hexadecanoyl-[acp] + Malonyl-[acyl-carrier protein] <=> 3-Oxostearoyl-[acp] + Acyl-carrier protein + CO2 (R07762, EC 2.3.1.179, 2.3.1.41). Catalysed by 3-oxoacyl-[acyl-carrier-protein] synthase I: FH971_01530, fabB; 3-oxoacyl-[acyl-carrier-protein] synthase II: FH971_01515, fabF.
* 3-Oxostearoyl-[acp] <=> (3R)-3-Hydroxyoctadecanoyl-[acyl-carrier protein]. 3-Oxostearoyl-[acp] + NADPH + H+ <=> (3R)-3-Hydroxyoctadecanoyl-[acyl-carrier protein] + NADP+ (R07763, EC 1.1.1.100). Catalysed by 3-oxoacyl-[acyl-carrier protein] reductase: fabG, FH971_12950.
* (3R)-3-Hydroxyoctadecanoyl-[acyl-carrier protein] <=> (2E)-Octadecenoyl-[acp]. (3R)-3-Hydroxyoctadecanoyl-[acyl-carrier protein] <=> (2E)-Octadecenoyl-[acp] + H2O (R07764, EC 2.3.1.-, 4.2.1.-). Catalysed by 3-hydroxyacyl-[acyl-carrier-protein] dehydratase: fabZ.
* trans-Dec-2-enoyl-[acp] <=> cis-Dec-3-enoyl-[acp] (R07639, EC 5.3.3.14). Catalysed by 3-hydroxyacyl-[acyl-carrier protein] dehydratase / trans-2-decenoyl-[acyl-carrier protein] isomerase: fabA.
* Long-chain fatty acid => Long-chain acyl-CoA. ATP + Long-chain fatty acid + CoA <=> AMP + Diphosphate + Long-chain acyl-CoA (R00390, EC 6.2.1.3). Catalysed by long-chain-fatty-acid---CoA ligase: FH971_01635, FH971_04110, FH971_08220, fadD, FH971_09655, FH971_20005.

Other genes on the map:
* FH971_01585: acyl carrier protein [K02078]
* FH971_01590: acyl carrier protein [K02078]
* acpP (FH971_12065): acyl carrier protein [K02078]

Modules complete in this genome:
* beta-Oxidation, acyl-CoA synthesis (M00086)
* Fatty acid biosynthesis, elongation (M00083)
